A KEGG organism pathway
Organism: Clostridium caseinilyticum (Prokaryotes > Bacteria > Clostridia > Clostridium)
The steps and any description are KEGG's general ones. This genome's genes are matched to them by orthology.
Only part of this genome's gene assignments is listed here.

Reactions:
  Enzyme N6-(dihydrolipoyl)lysine => Enzyme N6-(lipoyl)lysine. Enzyme N6-(dihydrolipoyl)lysine + NAD+ <=> Enzyme N6-(lipoyl)lysine + NADH + H+ (R07618, EC 1.8.1.4). Catalysed by dihydrolipoyl dehydrogenase: lpdA (ACFLKC_03450).

The pathway described above: Lysine degradation - Clostridium caseinilyticum
KEGG pathway ccak00310
Class: Metabolism > Amino acid metabolism
